Organism: Kalanchoe laxiflora
Source: KlaxifloraCyc enzyme list, placed on PMN pathways by enzyme name (computationally predicted pathway/genome database)

Steps:
1. acetyl-CoA + H2O + oxaloacetate => citrate + coenzyme A + H+ (EC 2.3.3.3, 2.3.3.16, 2.3.3.1)
   enzyme: citrate synthase, encoded by Kalax.0024s0120, Kalax.0899s0014, Kalax.0341s0060, Kalax.0001s0177, Kalax.0090s0056, Kalax.1350s0003, Kalax.0068s0111
   follows step 6
2. citrate <=> cis-aconitate + H2O (EC 4.2.1.3)
   enzyme: aconitase, encoded by Kalax.0122s0068, Kalax.0080s0052, Kalax.0036s0161, Kalax.0546s0019, Kalax.0176s0005, Kalax.0098s0020, Kalax.1059s0001, Kalax.0015s0067, Kalax.0240s0003, Kalax.0281s0038
3. cis-aconitate + H2O <=> D-threo-isocitrate (EC 4.2.1.3)
   enzyme: aconitase, encoded by Kalax.0122s0068, Kalax.0080s0052, Kalax.0036s0161, Kalax.0546s0019, Kalax.0176s0005, Kalax.0098s0020, Kalax.1059s0001, Kalax.0015s0067, Kalax.0240s0003, Kalax.0281s0038
4. D-threo-isocitrate => glyoxylate + succinate (EC 4.1.3.1)
   enzyme: isocitrate lyase, encoded by Kalax.0024s0017, Kalax.1082s0011, Kalax.0007s0174, Kalax.0459s0008
5. acetyl-CoA + H2O + glyoxylate => H+ + (S)-malate + coenzyme A (EC 2.3.3.9)
   enzyme: malate synthase A, encoded by Kalax.0002s0315, Kalax.0327s0042
6. (S)-malate + NAD+ <=> oxaloacetate + NADH + H+ (EC 1.1.1.37)
   enzyme: malate dehydrogenase, encoded by Kalax.0018s0053, Kalax.0036s0138, Kalax.0377s0059, Kalax.0180s0037, Kalax.0100s0048, Kalax.0520s0005, Kalax.0074s0014, Kalax.0326s0011, Kalax.0075s0049, Kalax.0430s0028, Kalax.0473s0004, Kalax.0104s0006, Kalax.0323s0033, Kalax.0610s0029, Kalax.0047s0017, Kalax.0035s0134, Kalax.0092s0056, Kalax.0131s0010, Kalax.0061s0014, Kalax.0121s0045, Kalax.0025s0012, Kalax.0367s0015, Kalax.0016s0165, Kalax.0085s0063, Kalax.0031s0137, Kalax.0787s0012, Kalax.1147s0008, Kalax.0348s0010, Kalax.1025s0012, Kalax.0078s0091, Kalax.0187s0021, Kalax.0017s0107, Kalax.0405s0018, Kalax.0021s0058, Kalax.0023s0164, Kalax.0094s0014

Genes (59): Kalax.0024s0120, Kalax.0899s0014, Kalax.0341s0060, Kalax.0001s0177, Kalax.0090s0056, Kalax.1350s0003, Kalax.0068s0111, Kalax.0122s0068, Kalax.0080s0052, Kalax.0036s0161, Kalax.0546s0019, Kalax.0176s0005, Kalax.0098s0020, Kalax.1059s0001, Kalax.0015s0067, Kalax.0240s0003, Kalax.0281s0038, Kalax.0024s0017, Kalax.1082s0011, Kalax.0007s0174, Kalax.0459s0008, Kalax.0002s0315, Kalax.0327s0042, Kalax.0018s0053, Kalax.0036s0138, Kalax.0377s0059, Kalax.0180s0037, Kalax.0100s0048, Kalax.0520s0005, Kalax.0074s0014, Kalax.0326s0011, Kalax.0075s0049, Kalax.0430s0028, Kalax.0473s0004, Kalax.0104s0006, Kalax.0323s0033, Kalax.0610s0029, Kalax.0047s0017, Kalax.0035s0134, Kalax.0092s0056, Kalax.0131s0010, Kalax.0061s0014, Kalax.0121s0045, Kalax.0025s0012, Kalax.0367s0015, Kalax.0016s0165, Kalax.0085s0063, Kalax.0031s0137, Kalax.0787s0012, Kalax.1147s0008, Kalax.0348s0010, Kalax.1025s0012, Kalax.0078s0091, Kalax.0187s0021, Kalax.0017s0107, Kalax.0405s0018, Kalax.0021s0058, Kalax.0023s0164, Kalax.0094s0014

Pathway name: glyoxylate cycle

Identifier: GLYOXYLATE-BYPASS
Synonyms: glyoxylate bypass; glyoxylate shunt
Pathway class: Generation of Precursor Metabolites and Energy
Part of: superpathway of glyoxylate cycle and fatty acid degradation
Linked pathways: acetyl-CoA -> pyruvate decarboxylation to acetyl CoA; succinate -> Biosynthesis
Evidence in the reference record: experimental

Summary (from the reference record of this pathway):
General Information: The glyoxylate cycle is involved primarily in the conversion of lipids into carbohydrates, which occurs in germinating oil seeds (for an overview, see superpathway of glyoxylate cycle and fatty acid degradation). This pathway is essentially a modified version of the TCA cycle (see TCA cycle II (plants and fungi)) that bypasses those steps in the cycle that lead to a loss of CO2. This pathway uses a two-step bypass (compared to the TCA cycle), which converts D-isocitrate to form succinate and (S)-malate via the formation of glyoxylate. The two enzymes responsible for this bypass are isocitrate lyase (EC 4.1.3.1) and malate synthase (EC 2.3.3.9).
